Protoporphyrin-IX biosynthesis in Ectopseudomonas oleovorans

Class: Porphyrin-containing compound metabolism. Proteins placed by automatic annotation (unreviewed entries).

Sub-pathway: 5-aminolevulinate from L-glutamyl-tRNA(Glu)
Step 1 of 2: glutamyl-tRNA reductase (EC 1.2.1.70). Genes: hemA (DBO86_11205, A0A061D4Q3)
  (S)-4-amino-5-oxopentanoate + tRNA(Glu) + NADP(+) = L-glutamyl-tRNA(Glu) + NADPH + H(+) [RHEA:12344]
Step 2 of 2: glutamate-1-semialdehyde 2,1-aminomutase (EC 5.4.3.8). Genes: hemL (DBO86_19830, A0A2T5PIA6)
  (S)-4-amino-5-oxopentanoate = 5-aminolevulinate [RHEA:14265]

Sub-pathway: 5-aminolevulinate from glycine
Step 1 of 1: 5-aminolevulinate synthase (EC 2.3.1.37). Genes: hemA (DBO86_01265, A0A2T5PSV8)
  succinyl-CoA + glycine + H(+) = 5-aminolevulinate + CO2 + CoA [RHEA:12921]

Sub-pathway: coproporphyrinogen-III from 5-aminolevulinate
Step 1 of 4: porphobilinogen synthase (EC 4.2.1.24). Genes: DBO86_07090 (A0A2T5PPP5)
  2 5-aminolevulinate = porphobilinogen + 2 H2O + H(+) [RHEA:24064]
Step 2 of 4: hydroxymethylbilane synthase (EC 2.5.1.61). Genes: hemC (DBO86_04200, A0A2T5PRF3)
  4 porphobilinogen + H2O = hydroxymethylbilane + 4 NH4(+) [RHEA:13185]
Step 3 of 4: uroporphyrinogen-III synthase (EC 4.2.1.75). Genes: DBO86_04205 (A0A2T5PRD7)
  hydroxymethylbilane = uroporphyrinogen III + H2O [RHEA:18965]
Step 4 of 4: uroporphyrinogen decarboxylase (EC 4.1.1.37). Genes: A4GXA1, hemE (DBO86_07750, A0A2T5PPF7)
  uroporphyrinogen III + 4 H(+) = coproporphyrinogen III + 4 CO2 [RHEA:19865]

Sub-pathway: protoporphyrinogen-IX from coproporphyrinogen-III (AdoMet route)
Step 1 of 1: coproporphyrinogen dehydrogenase (EC 1.3.98.3). Genes: hemN (DBO86_24375, A0A2T5PFU0)
  coproporphyrinogen III + 2 S-adenosyl-L-methionine = protoporphyrinogen IX + 2 5'-deoxyadenosine + 2 L-methionine + 2 CO2 [RHEA:15425]

Sub-pathway: protoporphyrinogen-IX from coproporphyrinogen-III (O2 route)
Step 1 of 1: coproporphyrinogen oxidase (EC 1.3.3.3). Genes: hemF (DBO86_10420, A0A2T5PN70)
  coproporphyrinogen III + O2 + 2 H(+) = protoporphyrinogen IX + 2 CO2 + 2 H2O [RHEA:18257]

Sub-pathway: protoporphyrin-IX from protoporphyrinogen-IX
Step 1 of 1. Genes: hemJ (DBO86_22245, A0A0F3GCM3)
  protoporphyrinogen IX + 3 A = protoporphyrin IX + 3 AH2 [RHEA:62000]
